Asparagine biosynthesis III

Organism: Arachis ipaensis
Source: Plant Reactome R-AIP-1119354; GO: L-asparagine biosynthetic process (GO:0070981)

Inferred computationally, by protein orthology, from the curated rice pathway; names of forms and residue numbers follow that pathway's proteins.

Parent pathway: Amino acid biosynthesis

Steps (the source gives no order):

(1) Formation of L-Asn catalyzed by asparagine synthase
Equation: L-Gln + L-Asp + ATP + H2O → PPi + L-Glu + L-Asn + AMP
Compartment: cytosol
Enzyme or catalyst: asparagine synthetase, asparagine synthase (glutamine-hydrolyzing) activity (EC 6.3.5.4)
Where:
  L-Gln = L-glutamine zwitterion
  L-Asp = L-aspartate(1-)
  L-Glu = L-glutamate(1-)
  L-Asn = L-asparagine zwitterion
  asparagine synthetase = any of Homologues of asparagine synthetase, Araip.2V2W4
  Homologues of asparagine synthetase = any of Araip.R6G70, Araip.NB6VC
Follows, from another pathway: Aspartate aminotransferase (in Aspartate biosynthesis I)

(2) Aspartate--ammonia ligase
Equation: L-Asp + NH3 + ATP → PPi + L-Asn + AMP
Compartment: cytosol
Enzyme or catalyst: asparagine synthetase, aspartate-ammonia ligase activity (EC 6.3.1.1)

Genes (3): Araip.2V2W4, Araip.NB6VC, Araip.R6G70